# Photosynthesis > photophosphorylation > chlororespiration > NADH dehydrogenase-like (NDH) complex > membrane subcomplex M > component NdhE

Organism: Triticum aestivum
Source: MapMan bin assignment (PLAZA 5.0)

Genes assigned to this bin (9):
- ndhE (NADH dehydrogenase subunit 4L)
- TraesCS1B03G1091000
- TraesCS2B03G1570000
- TraesCS3A03G0999700
- TraesCS3B03G1133500
- TraesCS5B03G0640800
- TraesCS7A03G0699600
- TraesCS7D03G0577500
- TraesCS7D03G0577600

Identifier: 1.1.8.1.1.5
Parent bin: Photosynthesis > photophosphorylation > chlororespiration > NADH dehydrogenase-like (NDH) complex > membrane subcomplex M
